KDO(2)-lipid A biosynthesis in Halopseudomonas oceani

Class: Glycolipid biosynthesis. Proteins placed by automatic annotation (unreviewed entries).

Sub-pathway: KDO(2)-lipid A from CMP-3-deoxy-D-manno-octulosonate and lipid IV(A)
Step 3 of 4: Kdo2-lipid IVA acyltransferase (EC 2.3.1.241). Genes: lpxL (C1949_03985, A0A2P4EZE5)
  an alpha-Kdo-(2->4)-alpha-Kdo-(2->6)-lipid IVA + a fatty acyl-[ACP] = an alpha-Kdo-(2->4)-alpha-Kdo-(2->6)-(acyl)-lipid IVA + holo-[ACP] [RHEA:69396]

Not placed at a step:
Other members. Genes: acpP (C1949_06330, A0A2P4EX42)
